A0A1D6JQD6
Organism: Zea mays

Ligands in cell-cell communication lists:
A0A3L6DUY6: listed by PlantPhoneDB; from orthologs
A0A3L6E412: listed by PlantPhoneDB; from orthologs
A0A3L6E4E9: listed by PlantPhoneDB; from orthologs
LOC103632225: listed by PlantPhoneDB; from orthologs
LOC103632226: listed by PlantPhoneDB; from orthologs
LOC103632227: listed by PlantPhoneDB; from orthologs